IMP biosynthesis via salvage pathway in Fusarium graminearum PH-1

Class: Purine metabolism. Proteins placed by automatic annotation (unreviewed entries).

Other members. Genes: FGRAMPH1_01T03383 (I1RCP7)
